# Lipid metabolism > glycerolipid biosynthesis > phosphatidylethanolamine > extramitochondrial phosphatidylserine decarboxylation pathway

Organism: Eucalyptus grandis
Source: MapMan bin assignment (PLAZA 5.0)

Lipid metabolism > glycerolipid biosynthesis > phosphatidylethanolamine > extramitochondrial phosphatidylserine decarboxylation pathway > phosphatidylserine decarboxylase (1):
LOC104452757

Identifier: 5.2.4.2
Parent bin: Lipid metabolism > glycerolipid biosynthesis > phosphatidylethanolamine
Child terms with annotated genes: Lipid metabolism > glycerolipid biosynthesis > phosphatidylethanolamine > extramitochondrial phosphatidylserine decarboxylation pathway > phosphatidylserine decarboxylase (1)
